One subsystem of 1206741.4 (emmamglass/ProbioticsAndWomensHealth), a genome-scale metabolic model of Nocardia concava NBRC 100430: 10 reactions and 13 genes.
The model file names no subsystems; reactions are grouped by the subsystem or pathway that their identifiers have in BiGG, VMH, KEGG or MetaCyc, so a group may be only a fragment of its pathway.
Gene identifiers with a prefix, such as rhj:HZY79_12550, appear to be sequence matches in KEGG and can belong to other species.

1. NAD-dependent threonine 4-phosphate dehydrogenase, EC 1.1.1.262
   4-(Phosphonooxy)-threonine + NAD ⇌ 2-Amino-3-oxo-4-phosphonooxybutyrate + NADH + H+  (cytosol)
   Genes: rhj:HZY79_12550

2. rxn05116
   H+ + 2-Amino-3-oxo-4-phosphonooxybutyrate → 3-Amino-2-oxopropyl phosphate + CO2  (cytosol)
   Genes: rhj:HZY79_12550

3. PYRIDOXINE-4-DEHYDROGENASE-RXN, EC 1.1.1.65
   Pyridoxol + NADP ⇌ Pyridoxal + NADPH + H+  (cytosol)
   Genes: rle:RL3415 or sro:Sros_4507 or slc:SL103_06710 or nod:FOH10_17325 or bur:Bcep18194_B1236 or ssyi:EKG83_36530 or bur:Bcep18194_B2855 or rru:Rru_A1059

4. 1.4.3.5 (Plastidal)
   Pyridoxine phosphate + O2 → Pyridoxal phosphate + H2O2  (cytosol)
   Genes: nsr:NS506_07779

5. 1.4.3.5 (Plastidal)
   H2O + O2 + Pyridoxamine phosphate → NH3 + Pyridoxal phosphate + H2O2  (cytosol)
   Genes: nsr:NS506_07779

6. Pyridoxine:oxygen oxidoreductase (deaminating), EC 1.1.3.12, 1.4.3.5
   O2 + Pyridoxol → H2O2 + Pyridoxal  (cytosol)
   Genes: nsr:NS506_07779

7. Pyridoxamine:oxygen oxidoreductase (deaminating), EC 1.4.3.5
   PM + H2O + O2 → NH3 + H2O2 + Pyridoxal  (cytosol)
   Genes: nsr:NS506_07779

8. 2-(Acetamidomethylene)Succinate Amidohydrolase (Deaminating, Decarboxylating), EC 3.5.1.29
   2-(Acetamidomethylene)succinate + 2 H2O + H+ → CO2 + NH3 + Acetate + 4-Oxobutanoate  (cytosol)
   Genes: merd:EB233_10980

9. O-Phospho-4-hydroxy-L-threonine:2-oxoglutarate aminotransferase, EC 2.6.1.52
   4-(Phosphonooxy)-threonine + 2-Oxoglutarate ⇌ 2-Oxo-3-hydroxy-4-phosphobutanoate + L-Glutamate  (cytosol)
   Genes: nsr:NS506_07773

10. O-Phospho-4-hydroxy-L-threonine phospho-lyase (adding water), EC 4.2.3.1
   H2O + 4-(Phosphonooxy)-threonine → 4-Hydroxy-L-threonine + Phosphate  (cytosol)
   Genes: nsr:NS506_07213

Subsystem: Vitamin B6 metabolism